Organism: Salvia bowleyana
Source: MapMan bin assignment (PLAZA 5.0)

Genes assigned to this bin (4):
SalBow6G4837, SalBow1G1460, SalBow8G5342, SalBow3G4300

MapMan bin: Solute transport > carrier-mediated transport > APC superfamily > APC family > amino acid transporter (LAT)
Identifier: 24.2.3.5.1
Parent bin: Solute transport > carrier-mediated transport > APC superfamily > APC family
